Glycosaminoglycan biosynthesis - chondroitin sulfate / dermatan sulfate - Mastomys coucha (southern multimammate mouse)
KEGG pathway mcoc00532
Organism: Mastomys coucha (southern multimammate mouse) (Eukaryotes > Animals > Mammals > Rodents)
Genes are placed on KEGG's reference pathway by orthology. The organism may not use every step.
Class: Metabolism > Glycan biosynthesis and metabolism

Glycosaminoglycans (GAGs) are linear polysaccharide chains consisting of repeating disaccharide units and form proteglycans by covalently attaching to their core proteins. Chondroitin sulfate (CS) is a glycosaminoglycan with the disaccharide unit of beta-D-galactosamine (GalNAc) and beta-D-glucuronic acid (GlcA), and often modified with ester-linked sulfate at certain positions. Dermatan sulfate (DS) is a modified form of CS, in which a portion of D-glucuronate residues is epimerized to L-iduronates (IdoA). CS and DS are linked to serine residues in core proteins via a linkage tetrasaccharide formed by the transfer of xylose and three more residues. The assembly process of CS is initiated by transferring GalNAc residue to the linkage tetrasaccharide. The polymerization is catalyzed by bifunctional enzymes (chondroitin synthases) possessing both beta 1,3 glucuronosyltransferase and beta 1,4 N-acetylgalactosaminyltransferase activities. Chondroitin polymerization also requires the action of the chondroitin polymerizing factor. There are various O-sulfation patterns in CS and DS, where 4-O sulfation and 6-O sulfation of GalNAc and 2-O-sulfation of the uronic acids (GlcA / IdoA) are mainly found.

## Glycosaminoglycan biosynthesis, linkage tetrasaccharide (module M00057, complete in this genome)
1) [Protein]-L-serine => (Xyl)1 (Ser)1. UDP-D-xylose + [Protein]-L-serine <=> UDP + G00154 (R05925, EC 2.4.2.26). Catalysed by protein xylosyltransferase: Xylt2 (116078066), Xylt1 (116102843).
2) (Xyl)1 (Ser)1 => (Gal)1 (Xyl)1 (Ser)1. UDP-D-galactose + G00154 <=> UDP + G00155 (R05926, EC 2.4.1.133). Catalysed by xylosylprotein 4-beta-galactosyltransferase: B4galt7 (116082210).
3) (Gal)1 (Xyl)1 (Ser)1 => (Gal)2 (Xyl)1 (Ser)1. UDP-D-galactose + G00155 <=> UDP + G00156 (R05927, EC 2.4.1.134). Catalysed by galactosylxylosylprotein 3-beta-galactosyltransferase: B3galt6 (116097170).
4) (Gal)2 (Xyl)1 (Ser)1 => (Gal)2 (GlcA)1 (Xyl)1 (Ser)1. UDP-D-glucuronate + G00156 <=> UDP + G00157 (R05928, EC 2.4.1.135). Catalysed by galactosylgalactosylxylosylprotein 3-beta-glucuronosyltransferase 3: B3gat3 (116103532).

## Glycosaminoglycan biosynthesis, chondroitin sulfate backbone (module M00058, complete in this genome)
1) (Gal)2 (GlcA)1 (Xyl)1 (Ser)1 => (Gal)2 (GalNAc)1 (GlcA)1 (Xyl)1 (Ser)1. UDP-N-acetyl-D-galactosamine + G00157 <=> UDP + G00158 (R05929, EC 2.4.1.174). Catalysed by chondroitin sulfate N-acetylgalactosaminyltransferase 1/2: Csgalnact1 (116069408), Csgalnact2 (116099473).
2) (Gal)2 (GalNAc)1 (GlcA)1 (Xyl)1 (Ser)1 => (Gal)2 (GalNAc)1 (GlcA)2 (Xyl)1 (Ser)1. UDP-D-glucuronate + G00158 <=> UDP + G00159 (R05931, EC 2.4.1.226). Catalysed by chondroitin polymerizing factor: Chpf (116088609); chondroitin polymerizing factor 2: Chpf2 (116097559); chondroitin sulfate synthase: Chsy3 (116087202), Chsy1 (116102351).
3) (Gal)2 (GalNAc)1 (GlcA)2 (Xyl)1 (Ser)1 => (Gal)2 (GalNAc)2 (GlcA)2 (Xyl)1 (Ser)1. UDP-N-acetyl-D-galactosamine + G00159 <=> UDP + G00160 (R05932, EC 2.4.1.175). Catalysed by chondroitin polymerizing factor: Chpf; chondroitin sulfate synthase: Chsy3, Chsy1.

## Further reactions
Chondroitin <=> Dermatan (R04104, EC 5.1.3.19). Catalysed by chondroitin-glucuronate 5-epimerase: Dse (116074365), Dsel (116097470).

## Other genes on the map
Chst12 (116068670): carbohydrate sulfotransferase 12 [K04742; EC 2.8.2.5]
Chst3 (116074714): carbohydrate sulfotransferase 3 [K01020; EC 2.8.2.17]
Chst11 (116076320): carbohydrate sulfotransferase 11 isoform X1 [K01017; EC 2.8.2.5]
Chst14 (116090705): carbohydrate sulfotransferase 14 [K08105; EC 2.8.2.35]
Chst7 (116091891): carbohydrate sulfotransferase 7 [K04743; EC 2.8.2.17]
Ust (116097747): uronyl 2-sulfotransferase [K03193; EC 2.8.2.-]
Chst13 (116099253): carbohydrate sulfotransferase 13 isoform X1 [K07779; EC 2.8.2.5]
Chst15 (116103105): carbohydrate sulfotransferase 15 [K08106; EC 2.8.2.33]

## Compounds on the reference map, across all species
3'-Phosphoadenylyl sulfate; Adenosine 3',5'-bisphosphate; Chondroitin; Dermatan; [Protein]-L-serine; (Xyl)1 (Ser)1; (Gal)1 (Xyl)1 (Ser)1; (Gal)2 (Xyl)1 (Ser)1; (Gal)2 (GlcA)1 (Xyl)1 (Ser)1; (Gal)2 (GalNAc)1 (GlcA)1 (Xyl)1 (Ser)1; (Gal)2 (GalNAc)1 (GlcA)2 (Xyl)1 (Ser)1; (Gal)2 (GalNAc)2 (GlcA)2 (Xyl)1 (Ser)1

## Modules complete in this genome
Glycosaminoglycan biosynthesis, linkage tetrasaccharide (M00057)
Glycosaminoglycan biosynthesis, chondroitin sulfate backbone (M00058)

## Related pathways
Glycosaminoglycan degradation
